A KEGG organism pathway
Organism: Brevundimonas vitis (Prokaryotes > Bacteria > Alphaproteobacteria > Brevundimonas)
The steps and any description are KEGG's general ones. This genome's genes are matched to them by orthology.

Reactions
L-Tryptophan => L-Formylkynurenine. L-Tryptophan + Oxygen <=> L-Formylkynurenine (R00678, EC 1.13.11.11). Catalysed by tryptophan 2,3-dioxygenase: JIP62_07905.
3-Hydroxyanthranilate => Cinnavalininate. 2 3-Hydroxyanthranilate + 4 Oxygen <=> Cinnavalininate + 2 Superoxide + 2 Hydrogen peroxide + 2 H+ (R02670, EC 1.11.1.21). Catalysed by catalase-peroxidase: katG (JIP62_08100).
3-Hydroxykynurenamine => 4,8-Dihydroxyquinoline. 3-Hydroxykynurenamine + Oxygen <=> 4,8-Dihydroxyquinoline + Ammonia + Hydrogen peroxide (R04907, EC 1.4.3.4). Catalysed by monoamine oxidase: JIP62_10165.
2-Oxoadipate => Glutaryl-CoA. 2-Oxoadipate + CoA + NAD+ <=> Glutaryl-CoA + CO2 + NADH + H+ (R01933, EC 1.2.1.-). Catalysed by dihydrolipoyl dehydrogenase: lpdA (JIP62_01975), lpdA (JIP62_06795), lpdA (JIP62_09440); 2-oxoglutarate dehydrogenase E2 component (dihydrolipoamide succinyltransferase): odhB (JIP62_07420).
Glutaryl-CoA => Crotonoyl-CoA. Glutaryl-CoA + Electron-transferring flavoprotein <=> Crotonoyl-CoA + Reduced electron-transferring flavoprotein + CO2 (R02488, EC 1.3.8.6). Catalysed by glutaryl-CoA dehydrogenase: JIP62_10110.
Crotonoyl-CoA => (S)-3-Hydroxybutanoyl-CoA. (S)-3-Hydroxybutanoyl-CoA <=> Crotonoyl-CoA + H2O (R03026, EC 4.2.1.17). Catalysed by 3-hydroxyacyl-CoA dehydrogenase / enoyl-CoA hydratase / 3-hydroxybutyryl-CoA epimerase: JIP62_06825.
(S)-3-Hydroxybutanoyl-CoA => Acetoacetyl-CoA. (S)-3-Hydroxybutanoyl-CoA + NAD+ <=> Acetoacetyl-CoA + NADH + H+ (R01975, EC 1.1.1.35). Catalysed by 3-hydroxyacyl-CoA dehydrogenase / enoyl-CoA hydratase / 3-hydroxybutyryl-CoA epimerase: JIP62_06825.
Acetoacetyl-CoA => Acetyl-CoA. 2 Acetyl-CoA <=> CoA + Acetoacetyl-CoA (R00238, EC 2.3.1.9). Catalysed by acetyl-CoA C-acetyltransferase: JIP62_06820, JIP62_10125, JIP62_14500.
5-Hydroxykynurenamine => 4,6-Dihydroxyquinoline. 5-Hydroxykynurenamine + H2O + Oxygen <=> 4,6-Dihydroxyquinoline + Ammonia + Hydrogen peroxide + H2O (R04908, EC 1.4.3.4). Catalysed by monoamine oxidase: JIP62_10165.
Serotonin => 5-Hydroxyindoleacetaldehyde. Serotonin + H2O + Oxygen <=> 5-Hydroxyindoleacetaldehyde + Ammonia + Hydrogen peroxide (R02908, EC 1.4.3.4). Catalysed by monoamine oxidase: JIP62_10165.
Tryptamine => Indole-3-acetaldehyde. Tryptamine + H2O + Oxygen <=> Indole-3-acetaldehyde + Ammonia + Hydrogen peroxide (R02173, EC 1.4.3.4). Catalysed by monoamine oxidase: JIP62_10165.

Name of this pathway: Tryptophan metabolism - Brevundimonas vitis
KEGG pathway bvit00380
Class: Metabolism > Amino acid metabolism
